Lipooligosaccharide biosynthesis in Tepidimonas fonticaldi

Class: Bacterial outer membrane biogenesis. Proteins placed by automatic annotation (unreviewed entries).

Other members. Genes: A9O67_05200 (A0A1A6DW74)
